Organism: Cucumis sativus
Source: MapMan bin assignment (MapMan store resource 536)

Genes assigned to this bin (3):
- csav3_6g007810
- csav3_2g004520
- csav3_1g009890

MapMan bin: Vesicle trafficking > exocytic trafficking > exocytosis regulation > Exocyst-associated SCD complex > component SCD2
Identifier: 22.4.2.1.2
Parent bin: Vesicle trafficking > exocytic trafficking > exocytosis regulation > Exocyst-associated SCD complex
